Chromatin organisation > DNA methylation > RNA-directed DNA methylation (RdDM) pathway > downstream SUVH-DNAJ methylation reader complex
Vanilla planifolia, MapMan bin assignment (PLAZA 5.0)

Identifier: 12.5.1.16
Parent bin: Chromatin organisation > DNA methylation > RNA-directed DNA methylation (RdDM) pathway
Child terms with annotated genes: Chromatin organisation > DNA methylation > RNA-directed DNA methylation (RdDM) pathway > downstream SUVH-DNAJ methylation reader complex > methylated DNA binding component SUVH1/3 (1); Chromatin organisation > DNA methylation > RNA-directed DNA methylation (RdDM) pathway > downstream SUVH-DNAJ methylation reader complex > chaperone component DNAJ1/2 (1)

Chromatin organisation > DNA methylation > RNA-directed DNA methylation (RdDM) pathway > downstream SUVH-DNAJ methylation reader complex > methylated DNA binding component SUVH1/3 (1):
HPP92_016042

Chromatin organisation > DNA methylation > RNA-directed DNA methylation (RdDM) pathway > downstream SUVH-DNAJ methylation reader complex > chaperone component DNAJ1/2 (1):
- HPP92_009338
